Toluene degradation - Streptomyces marincola
KEGG pathway smao00623
Organism: Streptomyces marincola (Prokaryotes > Bacteria > Actinomycetota > Streptomyces)
Projected from a reference pathway through KEGG orthologs, so not all of it need apply to this organism.
Class: Metabolism > Xenobiotics biodegradation and metabolism

Reactions:
- 4-Hydroxybenzaldehyde => 4-Hydroxybenzoate. 4-Hydroxybenzaldehyde + NADP+ + H2O <=> 4-Hydroxybenzoate + NADPH + H+ (R01294, EC 1.2.1.96). Catalysed by 4-hydroxybenzaldehyde dehydrogenase (NADP+): CAG99_11870.
- 4-Hydroxy-3-methylbenzaldehyde => 4-Hydroxy-3-methylbenzoate. 4-Hydroxy-3-methylbenzaldehyde + NADP+ + H2O <=> 4-Hydroxy-3-methylbenzoate + NADPH + H+ (R11195, EC 1.2.1.96). Catalysed by 4-hydroxybenzaldehyde dehydrogenase (NADP+): CAG99_11870.
